# Methane metabolism - Methanospirillum stamsii
KEGG pathway mstm00680
Organism: Methanospirillum stamsii (Prokaryotes > Archaea > Methanobacteriota > Methanospirillum)
Projected from a reference pathway through KEGG orthologs, so not all of it need apply to this organism.
Only part of this genome's gene assignments is listed here.
Class: Metabolism > Energy metabolism

[Reactions]
  Formylmethanofuran => 5-Formyl-5,6,7,8-tetrahydromethanopterin. Formylmethanofuran + 5,6,7,8-Tetrahydromethanopterin <=> Methanofuran + 5-Formyl-5,6,7,8-tetrahydromethanopterin (R03390, EC 2.3.1.101). Catalysed by formylmethanofuran--tetrahydromethanopterin N-formyltransferase: fhcD (ACKUB1_02610).
  5-Methyl-5,6,7,8-tetrahydromethanopterin + Coenzyme M <=> 2-(Methylthio)ethanesulfonate. 5-Methyl-5,6,7,8-tetrahydromethanopterin + Coenzyme M + 2 Sodium cation(side 1) <=> 5,6,7,8-Tetrahydromethanopterin + 2-(Methylthio)ethanesulfonate + 2 Sodium cation(side 2) (R04347, EC 7.2.1.4). Catalysed by tetrahydromethanopterin S-methyltransferase subunit A: mtrA (ACKUB1_04230), mtrA (ACKUB1_04240); tetrahydromethanopterin S-methyltransferase subunit C: mtrC (ACKUB1_04220); tetrahydromethanopterin S-methyltransferase subunit D: mtrD (ACKUB1_04215); tetrahydromethanopterin S-methyltransferase subunit E: mtrE (ACKUB1_04210).
  2-(Methylthio)ethanesulfonate + Coenzyme B => Methane + Coenzyme M 7-mercaptoheptanoylthreonine-phosphate heterodisulfide. Coenzyme B + 2-(Methylthio)ethanesulfonate <=> Coenzyme M 7-mercaptoheptanoylthreonine-phosphate heterodisulfide + Methane (R04541, EC 2.8.4.1). Catalysed by methyl-coenzyme M reductase gamma subunit: mcrG (ACKUB1_04125).
  Coenzyme M 7-mercaptoheptanoylthreonine-phosphate heterodisulfide => Coenzyme B + Coenzyme M. Coenzyme B + Coenzyme M + 2 Oxidized ferredoxin <=> Coenzyme M 7-mercaptoheptanoylthreonine-phosphate heterodisulfide + 2 Reduced ferredoxin + 2 H+ (R11931, EC 1.8.7.3). Catalysed by heterodisulfide reductase subunit C2: hdrC (ACKUB1_02755).
  Coenzyme M 7-mercaptoheptanoylthreonine-phosphate heterodisulfide => Coenzyme B + Coenzyme M. Coenzyme B + Coenzyme M + 2 Coenzyme F420 + 2 Reduced ferredoxin + 2 H+ <=> Coenzyme M 7-mercaptoheptanoylthreonine-phosphate heterodisulfide + 2 Reduced coenzyme F420 + 2 Oxidized ferredoxin (R11928, EC 1.8.98.4). Catalysed by heterodisulfide reductase subunit C2: hdrC.
  Coenzyme M 7-mercaptoheptanoylthreonine-phosphate heterodisulfide => Coenzyme B + Coenzyme M. Coenzyme B + Coenzyme M + 2 Reduced ferredoxin + 2 H+ <=> Coenzyme M 7-mercaptoheptanoylthreonine-phosphate heterodisulfide + 2 Oxidized ferredoxin + 2 Hydrogen (R11943, EC 1.8.98.5). Catalysed by heterodisulfide reductase subunit C2: hdrC.
  Coenzyme M 7-mercaptoheptanoylthreonine-phosphate heterodisulfide => Coenzyme B + Coenzyme M. Coenzyme B + Coenzyme M + 2 Reduced ferredoxin + 2 CO2 + 2 H+ <=> Coenzyme M 7-mercaptoheptanoylthreonine-phosphate heterodisulfide + 2 Oxidized ferredoxin + 2 Formate (R11944, EC 1.8.98.6). Catalysed by heterodisulfide reductase subunit C2: hdrC; formate dehydrogenase (coenzyme F420) alpha subunit: fdhF (ACKUB1_02635), fdhF (ACKUB1_02735), fdhF (ACKUB1_03365), fdhF (ACKUB1_03375), fdhF (ACKUB1_15315).
  Sulfoacetaldehyde => Coenzyme M. [Protein]-S-sulfanyl-L-cysteine + Sulfoacetaldehyde + 4 Reduced ferredoxin + 4 H+ <=> [Protein]-L-cysteine + Coenzyme M + 4 Oxidized ferredoxin (R09153, EC 2.8.1.17). Catalysed by sulfoacetaldehyde sulfurtransferase: ACKUB1_06780.
  2-Phospho-D-glycerate <=> 3-Phospho-D-glycerate (R01518, EC 5.4.2.11). Catalysed by 2,3-bisphosphoglycerate-dependent phosphoglycerate mutase: gpmA (ACKUB1_04955).
  Formate => CO2. Formate + Coenzyme F420 <=> CO2 + Reduced coenzyme F420 (R10797, EC 1.17.98.3). Catalysed by formate dehydrogenase (coenzyme F420) alpha subunit: fdhF.
  Links Coenzyme M + 5-Methyl-H4SPT and 2-(Methylthio)ethanesulfonate + Tetrahydrosarcinapterin. 5-Methyl-H4SPT + Coenzyme M + 2 Sodium cation(side 1) <=> Tetrahydrosarcinapterin + 2-(Methylthio)ethanesulfonate + 2 Sodium cation(side 2) (R12291, EC 7.2.1.4). Catalysed by tetrahydromethanopterin S-methyltransferase subunit A: mtrA; tetrahydromethanopterin S-methyltransferase subunit C: mtrC; tetrahydromethanopterin S-methyltransferase subunit D: mtrD; tetrahydromethanopterin S-methyltransferase subunit E: mtrE.
